One subsystem of EMBL GEMs Caballeronia zhejiangensis OP 1, a genome-scale metabolic model of Caballeronia zhejiangensis OP 1: 199 reactions and 179 genes (part 1 of 2).
The model file names no subsystems; reactions are grouped by the subsystem or pathway that their identifiers have in BiGG, VMH, KEGG or MetaCyc, so a group may be only a fragment of its pathway.

- 2-Acyl-sn-glycero-3-phosphoethanolamine (n-C12:0) [periplasm] => 2-Acyl-sn-glycero-3-phosphoethanolamine (n-C12:0) [cytosol]. 2-Acyl-sn-glycero-3-phosphoethanolamine (n-C12:0) transporter via facilitated diffusion (periplasm), encoded by lplT [WP_008350127_1].
- 2-Acyl-sn-glycero-3-phosphoethanolamine (n-C14:0) [periplasm] => 2-Acyl-sn-glycero-3-phosphoethanolamine (n-C14:0) [cytosol]. 2-Acyl-sn-glycero-3-phosphoethanolamine (n-C14:0) transporter via facilitated diffusion (periplasm), encoded by lplT [WP_008350127_1].
- 2-Acyl-sn-glycero-3-phosphoethanolamine (n-C14:1) [periplasm] => 2-Acyl-sn-glycero-3-phosphoethanolamine (n-C14:1) [cytosol]. 2-Acyl-sn-glycero-3-phosphoethanolamine (n-C14:1) transporter via facilitated diffusion (periplasm), encoded by lplT [WP_008350127_1].
- 2-Acyl-sn-glycero-3-phosphoethanolamine (n-C16:0) [periplasm] => 2-Acyl-sn-glycero-3-phosphoethanolamine (n-C16:0) [cytosol]. 2-Acyl-sn-glycero-3-phosphoethanolamine (n-C16:0) transporter via facilitated diffusion (periplasm), encoded by lplT [WP_008350127_1].
- 2-Acyl-sn-glycero-3-phosphoethanolamine (n-C16:1) [periplasm] => 2-Acyl-sn-glycero-3-phosphoethanolamine (n-C16:1) [cytosol]. 2-Acyl-sn-glycero-3-phosphoethanolamine (n-C16:1) transporter via facilitated diffusion (periplasm), encoded by lplT [WP_008350127_1].
- 2-Acyl-sn-glycero-3-phosphoethanolamine (n-C18:0) [periplasm] => 2-Acyl-sn-glycero-3-phosphoethanolamine (n-C18:0) [cytosol]. 2-Acyl-sn-glycero-3-phosphoethanolamine (n-C18:0) transporter via facilitated diffusion (periplasm), encoded by lplT [WP_008350127_1].
- 2-Acyl-sn-glycero-3-phosphoethanolamine (n-C18:1) [periplasm] => 2-Acyl-sn-glycero-3-phosphoethanolamine (n-C18:1) [cytosol]. 2-Acyl-sn-glycero-3-phosphoethanolamine (n-C18:1) transporter via facilitated diffusion (periplasm), encoded by lplT [WP_008350127_1].
- 2-Acyl-sn-glycero-3-phosphoglycerol (n-C12:0) [periplasm] => 2-Acyl-sn-glycero-3-phosphoglycerol (n-C12:0) [cytosol]. 2-Acyl-sn-glycero-3-phosphoglycerol (n-C12:0) transporter via facilitated diffusion (periplasm), encoded by lplT [WP_008350127_1].
- 2-Acyl-sn-glycero-3-phosphoglycerol (n-C14:0) [periplasm] => 2-Acyl-sn-glycero-3-phosphoglycerol (n-C14:0) [cytosol]. 2-Acyl-sn-glycero-3-phosphoglycerol (n-C14:0) transporter via facilitated diffusion (periplasm), encoded by lplT [WP_008350127_1].
- 2-Acyl-sn-glycero-3-phosphoglycerol (n-C14:1) [periplasm] => 2-Acyl-sn-glycero-3-phosphoglycerol (n-C14:1) [cytosol]. 2-Acyl-sn-glycero-3-phosphoglycerol (n-C14:1) transporter via facilitated diffusion (periplasm), encoded by lplT [WP_008350127_1].
- 2-Acyl-sn-glycero-3-phosphoglycerol (n-C16:0) [periplasm] => 2-Acyl-sn-glycero-3-phosphoglycerol (n-C16:0) [cytosol]. 2-Acyl-sn-glycero-3-phosphoglycerol (n-C16:0) transporter via facilitated diffusion (periplasm), encoded by lplT [WP_008350127_1].
- 2-Acyl-sn-glycero-3-phosphoglycerol (n-C16:1) [periplasm] => 2-Acyl-sn-glycero-3-phosphoglycerol (n-C16:1) [cytosol]. 2-Acyl-sn-glycero-3-phosphoglycerol (n-C16:1) transporter via facilitated diffusion (periplasm), encoded by lplT [WP_008350127_1].
- 2-Acyl-sn-glycero-3-phosphoglycerol (n-C18:0) [periplasm] => 2-Acyl-sn-glycero-3-phosphoglycerol (n-C18:0) [cytosol]. 2-Acyl-sn-glycero-3-phosphoglycerol (n-C18:0) transporter via facilitated diffusion (periplasm), encoded by lplT [WP_008350127_1].
- 2-Acyl-sn-glycero-3-phosphoglycerol (n-C18:1) [periplasm] => 2-Acyl-sn-glycero-3-phosphoglycerol (n-C18:1) [cytosol]. 2-Acyl-sn-glycero-3-phosphoglycerol (n-C18:1) transporter via facilitated diffusion (periplasm), encoded by lplT [WP_008350127_1].
- H+ [periplasm] + 2-Dehydro-D-gluconate [periplasm] => H+ [cytosol] + 2-Dehydro-D-gluconate [cytosol]. 2DHGLCNkt tpp, encoded by LDZ23_RS07510 [WP_008349482_1].
- H+ [periplasm] + 3,4-Dihydroxybenzoate [periplasm] <=> H+ [cytosol] + 3,4-Dihydroxybenzoate [cytosol]. 3,4DHBZ1t LPAREN pp RPAREN, encoded by LDZ23_RS23960 [WP_008349153_1].
- 3,4-Dihydroxy-trans-cinnamate [periplasm] <=> 3,4-Dihydroxy-trans-cinnamate [cytosol]. DHCINM transport via diffusion   periplasm, no gene assigned.
- H+ [periplasm] + 3-Oxoadipate [periplasm] <=> H+ [cytosol] + 3-Oxoadipate [cytosol]. 3OXOADPt LPAREN pp RPAREN, encoded by LDZ23_RS15975 [WP_008353864_1].
- H+ [periplasm] + 4-Hydroxybenzaldehyde [periplasm] => H+ [cytosol] + 4-Hydroxybenzaldehyde [cytosol]. 4-hydroxybenzoaldehyde transport in via proton symport  (periplasm), no gene assigned.
- H+ [periplasm] + 4-Hydroxyphenylacetate [periplasm] => H+ [cytosol] + 4-Hydroxyphenylacetate [cytosol]. 4 hydroxyphenylacetate transport in via proton symport periplasm, encoded by LDZ23_RS11160 [WP_008342704_1] or LDZ23_RS25120 [WP_008347500_1] or LDZ23_RS22200 [WP_008348228_1] or WP_008348295.1 or LDZ23_RS23805 [WP_008349109_1] or LDZ23_RS17245 [WP_008353546_1].
- Acetaldehyde [periplasm] <=> Acetaldehyde [cytosol]. Acetaldehyde reversible transport (periplasm), spontaneous (no gene).
- Phosphoenolpyruvate [cytosol] + N-Acetyl-D-glucosamine [periplasm] => N-Acetyl-D-glucosamine 6-phosphate [cytosol] + Pyruvate [cytosol]. N-Acetyl-D-glucosamine transport via PEP:Pyr PTS  (periplasm), encoded by ptsP [WP_008351786_1] and LDZ23_RS00890 [WP_008351787_1] and WP_034470518.1.
- H+ [periplasm] + Pyruvate [periplasm] <=> H+ [cytosol] + Pyruvate [cytosol]. Pyruvate reversible transport via proton symport (periplasm), encoded by WP_034472117.1.
- O-Acetyl-L-serine [cytosol] => O-Acetyl-L-serine [periplasm]. O-Acetyl-L-serine export via facilitated transport, encoded by WP_008342753.1 or LDZ23_RS19870 [WP_033536710_1].
- Acetate [periplasm] + H+ [periplasm] <=> Acetate [cytosol] + H+ [cytosol]. Acetate reversible transport via proton symport (periplasm), encoded by LDZ23_RS00830 [WP_008351804_1] or WP_034472117.1.
- Acetate [periplasm] + Sodium [periplasm] <=> Acetate [cytosol] + Sodium [cytosol]. Na+/Acetate symport (periplasm), encoded by LDZ23_RS22850 [WP_008348460_1] or WP_034472117.1.
- Adenine [periplasm] + H+ [periplasm] <=> Adenine [cytosol] + H+ [cytosol]. Adenine transport via proton symport (reversible) (periplasm), encoded by LDZ23_RS18595 [WP_008353171_1] or WP_034471344.1.
- 2-Oxoglutarate [periplasm] + H+ [periplasm] <=> 2-Oxoglutarate [cytosol] + H+ [cytosol]. 2-oxoglutarate reversible transport via symport (periplasm), encoded by LDZ23_RS21960 [WP_008348160_1] or LDZ23_RS15975 [WP_008353864_1] or WP_033536361.1.
- ATP [cytosol] + H2O [cytosol] + L-Alanine [periplasm] => ADP [cytosol] + L-Alanine [cytosol] + H+ [cytosol] + Phosphate [cytosol]. L-alanine transport via ABC system (periplasm), encoded by (LDZ23_RS25710 [WP_008347710_1] and LDZ23_RS22125 [WP_008348196_1] and LDZ23_RS22870 [WP_008348467_1] and LDZ23_RS02740 [WP_008351156_1] and LDZ23_RS02730 [WP_008351160_1]) or (LDZ23_RS25710 [WP_008347710_1] and LDZ23_RS22125 [WP_008348196_1] and LDZ23_RS22870 [WP_008348467_1] and LDZ23_RS02730 [WP_008351160_1] and LDZ23_RS13910 [WP_008352429_1]) or (WP_008347860.1 and LDZ23_RS22125 [WP_008348196_1] and LDZ23_RS22870 [WP_008348467_1] and LDZ23_RS02730 [WP_008351160_1] and LDZ23_RS13910 [WP_008352429_1]) or (LDZ23_RS22125 [WP_008348196_1] and LDZ23_RS22870 [WP_008348467_1] and LDZ23_RS02730 [WP_008351160_1] and LDZ23_RS13910 [WP_008352429_1] and LDZ23_RS19485 [WP_033536721_1]) or (LDZ23_RS22125 [WP_008348196_1] and LDZ23_RS22870 [WP_008348467_1] and LDZ23_RS13910 [WP_008352429_1] and LDZ23_RS19485 [WP_033536721_1] and LDZ23_RS22115 [WP_034470891_1]).
- ATP [cytosol] + H2O [cytosol] + D-Alanyl-D-alanine [periplasm] => ADP [cytosol] + D-Alanyl-D-alanine [cytosol] + H+ [cytosol] + Phosphate [cytosol]. D-alanyl-D-alanine (DalaDala) transport via ABC system (periplasm), encoded by (LDZ23_RS08710 [WP_008341800_1] and LDZ23_RS13390 [WP_008352609_1] and LDZ23_RS13375 [WP_008352615_1] and LDZ23_RS13370 [WP_008352617_1] and WP_034473256.1) or (WP_008350032.1 and WP_008350037.1 and LDZ23_RS06100 [WP_008350038_1] and WP_034473568.1 and WP_034473623.1) or (LDZ23_RS13390 [WP_008352609_1] and LDZ23_RS13385 [WP_008352611_1] and LDZ23_RS13375 [WP_008352615_1] and LDZ23_RS13370 [WP_008352617_1] and WP_034473256.1).
- Allantoin [periplasm] + H+ [periplasm] <=> Allantoin [cytosol] + H+ [cytosol]. Allantoin transport in via proton symport (periplasm), encoded by WP_034473576.1.
- Arsenite [cytosol] + Sodium [periplasm] => Sodium [cytosol] + Arsenite [periplasm]. Arsenite transporter via sodium antiport (periplasm), encoded by WP_033536791.1.
- Arsenite [cytosol] + ATP [cytosol] + H2O [cytosol] => ADP [cytosol] + H+ [cytosol] + Phosphate [cytosol] + Arsenite [periplasm]. Arsenite efflux via ATP hydrolysis (periplasm) (EC 3.6.3.16), encoded by LDZ23_RS27180 [WP_008346901_1].
- ATP [cytosol] + H2O [cytosol] + L-Aspartate [periplasm] => ADP [cytosol] + L-Aspartate [cytosol] + H+ [cytosol] + Phosphate [cytosol]. L-aspartate transport via ABC system (periplasm) (EC 3.6.3.21), encoded by gltK [WP_008351586_1] and LDZ23_RS01500 [WP_008351587_1] and LDZ23_RS01495 [WP_008351588_1] and LDZ23_RS01510 [WP_033536539_1].
- L-Aspartate [periplasm] + 2 H+ [periplasm] => L-Aspartate [cytosol] + 2 H+ [cytosol]. Aspartate transport via proton symport (2 H) (periplasm), encoded by LDZ23_RS00830 [WP_008351804_1].
- L-Aspartate [periplasm] + H+ [periplasm] => L-Aspartate [cytosol] + H+ [cytosol]. L-aspartate transport in via proton symport (periplasm), encoded by LDZ23_RS27525 [WP_008347015_1].
- ATP [cytosol] + H2O [cytosol] + Butanesulfonate [periplasm] => ADP [cytosol] + Butanesulfonate [cytosol] + H+ [cytosol] + Phosphate [cytosol]. Butanesulfonate transport via ABC system (periplasm), encoded by (tauA [WP_008345373_1] and LDZ23_RS33000 [WP_008345374_1] and WP_008345375.1) or (tauA [WP_008345373_1] and WP_008345375.1 and LDZ23_RS23525 [WP_008349010_1]) or (LDZ23_RS33000 [WP_008345374_1] and WP_008345375.1 and LDZ23_RS19725 [WP_008352837_1]) or (WP_008345375.1 and LDZ23_RS23525 [WP_008349010_1] and LDZ23_RS19725 [WP_008352837_1]) or (LDZ23_RS26835 [WP_008346779_1] and ssuC [WP_008347569_1] and WP_008347571.1).
- Butyrate (n-C4:0) [periplasm] + H+ [periplasm] <=> Butyrate (n-C4:0) [cytosol] + H+ [cytosol]. Butyrate transport via proton symport, reversible (periplasm), encoded by WP_034472117.1.
- Butyrate (n-C4:0) [periplasm] + Sodium [periplasm] => Butyrate (n-C4:0) [cytosol] + Sodium [cytosol]. Butyrate transport via sodium symport (periplasm), encoded by WP_034472117.1.
- H+ [periplasm] + Benzoate [periplasm] => H+ [cytosol] + Benzoate [cytosol]. Benzoate transport in via proton symport (periplasm), encoded by LDZ23_RS25390 [WP_008347599_1] or LDZ23_RS00830 [WP_008351804_1].
- ATP [cytosol] + H2O [cytosol] + Calcium [periplasm] => ADP [cytosol] + Calcium [cytosol] + H+ [cytosol] + Phosphate [cytosol]. Calcium transport via ABC system (periplasm) (EC 3.6.3.8), encoded by WP_075583578.1.
- ATP [cytosol] + H2O [cytosol] + Cys-Gly [periplasm] => ADP [cytosol] + Cys-Gly [cytosol] + H+ [cytosol] + Phosphate [cytosol]. L-Cysteinylglycine (Cys-Gly) transport via ABC system (periplasm), encoded by (LDZ23_RS08710 [WP_008341800_1] and LDZ23_RS13390 [WP_008352609_1] and LDZ23_RS13375 [WP_008352615_1] and LDZ23_RS13370 [WP_008352617_1] and WP_034473256.1) or (LDZ23_RS13390 [WP_008352609_1] and LDZ23_RS13385 [WP_008352611_1] and LDZ23_RS13375 [WP_008352615_1] and LDZ23_RS13370 [WP_008352617_1] and WP_034473256.1).
- Citrate [periplasm] + H+ [periplasm] => Citrate [cytosol] + H+ [cytosol]. CITt kt, encoded by WP_008347932.1.
- CO2 [periplasm] <=> CO2 [cytosol]. CO2 transporter via diffusion (periplasm), spontaneous (no gene).
- D-Carnitine [periplasm] + H+ [periplasm] <=> D-Carnitine [cytosol] + H+ [cytosol]. D-carnitine outward transport (H+ antiport), encoded by LDZ23_RS17155 [WP_033536124_1] or proP [WP_033536864_1].
- L-Carnitine [periplasm] + H+ [periplasm] <=> L-Carnitine [cytosol] + H+ [cytosol]. L-carnitine outward transport (H+ antiport), encoded by LDZ23_RS17155 [WP_033536124_1] or proP [WP_033536864_1].
- ATP [cytosol] + H2O [cytosol] + Chromate [periplasm] => ADP [cytosol] + H+ [cytosol] + Phosphate [cytosol] + Chromate [cytosol]. Chromate transport via ABC system (periplasm), encoded by WP_008349896.1 and WP_008349898.1 and cysT [WP_008349900_1] and WP_008349902.1.
- Cytosine [periplasm] + H+ [periplasm] => Cytosine [cytosol] + H+ [cytosol]. Cytosine transport in via proton symport (periplasm), encoded by LDZ23_RS15115 [WP_008354081_1].
- ATP [cytosol] + H2O [cytosol] + Crotonobetaine [periplasm] => ADP [cytosol] + Crotonobetaine [cytosol] + H+ [cytosol] + Phosphate [cytosol]. Crotonobetaine transport via ABC system (periplasm), no gene assigned.
- Crotonobetaine [periplasm] + H+ [periplasm] <=> Crotonobetaine [cytosol] + H+ [cytosol]. Cronobetaine outward transport (H+ antiport), encoded by LDZ23_RS17155 [WP_033536124_1] or proP [WP_033536864_1].
- Cyanate [periplasm] + H+ [periplasm] => Cyanate [cytosol] + H+ [cytosol]. Cyanate transport via proton symport (periplasm), encoded by WP_034474279.1.
- Cytidine [periplasm] + H+ [periplasm] <=> Cytidine [cytosol] + H+ [cytosol]. Cytidine transport in via proton symport (periplasm), no gene assigned.
- 2-Dehydro-3-deoxy-D-gluconate [periplasm] + H+ [periplasm] <=> 2-Dehydro-3-deoxy-D-gluconate [cytosol] + H+ [cytosol]. 2-dehydro-3-deoxy-D-gluconate transport via proton symport, reversible (periplasm), encoded by LDZ23_RS24975 [WP_008347443_1].
- H+ [periplasm] + D-Lactate [periplasm] <=> H+ [cytosol] + D-Lactate [cytosol]. D-lactate transport via proton symport (periplasm), encoded by LDZ23_RS04400 [WP_034474233_1].
- ATP [cytosol] + H2O [cytosol] + Ethanesulfonate [periplasm] => ADP [cytosol] + Ethanesulfonate [cytosol] + H+ [cytosol] + Phosphate [cytosol]. Ethanesulfonate transport via ABC system (periplasm), encoded by (tauA [WP_008345373_1] and LDZ23_RS33000 [WP_008345374_1] and WP_008345375.1) or (LDZ23_RS26835 [WP_008346779_1] and ssuC [WP_008347569_1] and WP_008347571.1) or (LDZ23_RS25300 [WP_008347566_1] and ssuC [WP_008347569_1] and WP_008347571.1).
- Ethanol [periplasm] <=> Ethanol [cytosol]. Ethanol reversible transport via diffusion (periplasm), spontaneous (no gene).
- ATP [cytosol] + CoA [cytosol] + H+ [periplasm] + Isobutyrate [periplasm] => AMP [cytosol] + H+ [cytosol] + Diphosphate [cytosol] + Isobutyryl-CoA [cytosol]. Fatty-acid--CoA ligase (isobutanoate transport via vectoral Co-A coupling), no gene assigned.
- Formaldehyde [periplasm] <=> Formaldehyde [cytosol]. Formaldehyde transport via diffusion (periplasm), spontaneous (no gene).
- GTP [cytosol] + H2O [cytosol] + Fe2+ [periplasm] => Fe2+ [cytosol] + GDP [cytosol] + H+ [cytosol] + Phosphate [cytosol]. Iron (II) transport via ABC system (GTP) (periplasm), encoded by era [WP_008342088_1].
- GTP [cytosol] + H2O [cytosol] + Fe3+ [periplasm] => Fe3+ [cytosol] + GDP [cytosol] + H+ [cytosol] + Phosphate [cytosol]. Iron (III) transport via ABC system (GTP) (periplasm), encoded by era [WP_008342088_1].
- Enterochelin [cytosol] + H+ [periplasm] => H+ [cytosol] + Enterochelin [periplasm]. Enterochelin transport (secretion), encoded by WP_034471365.1.
- Ferulate [periplasm] <=> Ferulate [cytosol]. Ferulate transport via diffusion   periplasm, no gene assigned.
- D-Fructuronate [periplasm] + H+ [periplasm] <=> D-Fructuronate [cytosol] + H+ [cytosol]. D-fructuronate transport via proton symport, reversible (periplasm), no gene assigned.
- Fumarate [periplasm] + 2 H+ [periplasm] => Fumarate [cytosol] + 2 H+ [cytosol]. Fumarate transport via proton symport (2 H) (periplasm), encoded by LDZ23_RS00830 [WP_008351804_1].
- ATP [cytosol] + H2O [cytosol] + Sn-Glycero-3-phosphocholine [periplasm] => ADP [cytosol] + Sn-Glycero-3-phosphocholine [cytosol] + H+ [cytosol] + Phosphate [cytosol]. Sn-glycerol-3-phosphocholine transport via ABC system (periplasm), encoded by (ugpE [WP_008344090_1] and WP_008344091.1 and ugpB [WP_034473119_1] and WP_034473120.1) or (ugpE [WP_008344090_1] and LDZ23_RS17715 [WP_008353423_1] and ugpB [WP_034473119_1] and WP_034473120.1).
- ATP [cytosol] + H2O [cytosol] + Sn-Glycero-3-phosphoethanolamine [periplasm] => ADP [cytosol] + Sn-Glycero-3-phosphoethanolamine [cytosol] + H+ [cytosol] + Phosphate [cytosol]. Sn-glycerol-3-phosphoethanolamine transport via ABC system (periplasm), encoded by (ugpE [WP_008344090_1] and WP_008344091.1 and ugpB [WP_034473119_1] and WP_034473120.1) or (ugpE [WP_008344090_1] and LDZ23_RS17715 [WP_008353423_1] and ugpB [WP_034473119_1] and WP_034473120.1).
- ATP [cytosol] + H2O [cytosol] + Glycerophosphoglycerol [periplasm] => ADP [cytosol] + Glycerophosphoglycerol [cytosol] + H+ [cytosol] + Phosphate [cytosol]. Sn-glycerol-3-phosphoglycerol transport via ABC system (periplasm), encoded by (ugpE [WP_008344090_1] and WP_008344091.1 and ugpB [WP_034473119_1] and WP_034473120.1) or (ugpE [WP_008344090_1] and LDZ23_RS17715 [WP_008353423_1] and ugpB [WP_034473119_1] and WP_034473120.1).
- ATP [cytosol] + H2O [cytosol] + Sn-Glycero-3-phospho-1-inositol [periplasm] => ADP [cytosol] + Sn-Glycero-3-phospho-1-inositol [cytosol] + H+ [cytosol] + Phosphate [cytosol]. Sn-glycerol-3-phosphoethanolamine transport via ABC system (periplasm), encoded by (ugpE [WP_008344090_1] and WP_008344091.1 and ugpB [WP_034473119_1] and WP_034473120.1) or (ugpE [WP_008344090_1] and LDZ23_RS17715 [WP_008353423_1] and ugpB [WP_034473119_1] and WP_034473120.1).
- ATP [cytosol] + H2O [cytosol] + Glycerophosphoserine [periplasm] => ADP [cytosol] + Glycerophosphoserine [cytosol] + H+ [cytosol] + Phosphate [cytosol]. Sn-glycerol-3-phosphoserine transport via ABC system (periplasm), encoded by (ugpE [WP_008344090_1] and WP_008344091.1 and ugpB [WP_034473119_1] and WP_034473120.1) or (ugpE [WP_008344090_1] and LDZ23_RS17715 [WP_008353423_1] and ugpB [WP_034473119_1] and WP_034473120.1).
- ATP [cytosol] + H2O [cytosol] + D-Galactose [periplasm] => ADP [cytosol] + D-Galactose [cytosol] + H+ [cytosol] + Phosphate [cytosol]. D-galactose transport via ABC system (periplasm) (EC 3.6.3.17), encoded by (LDZ23_RS09260 [WP_008341966_1] and yjfF [WP_008346364_1] and LDZ23_RS29100 [WP_008346365_1] and LDZ23_RS29110 [WP_008346369_1]) or (yjfF [WP_008346364_1] and LDZ23_RS29100 [WP_008346365_1] and LDZ23_RS29110 [WP_008346369_1] and LDZ23_RS29105 [WP_034470137_1]).
- L-Galactonate [periplasm] + H+ [periplasm] => L-Galactonate [cytosol] + H+ [cytosol]. L-galactonate transport via proton symport (periplasm), encoded by LDZ23_RS23805 [WP_008349109_1].
- D-Galactonate [periplasm] + H+ [periplasm] => D-Galactonate [cytosol] + H+ [cytosol]. D-galactonate transport via proton symport (periplasm), encoded by LDZ23_RS24440 [WP_008347266_1].
- D-Galactarate [periplasm] + H+ [periplasm] <=> D-Galactarate [cytosol] + H+ [cytosol]. D-galactarte transport via proton symport, reversible (periplasm), encoded by LDZ23_RS23080 [WP_008348547_1] or LDZ23_RS26930 [WP_051078973_1].
- D-Galactose [periplasm] + H+ [periplasm] => D-Galactose [cytosol] + H+ [cytosol]. D-galactose transport in via proton symport (periplasm), encoded by LDZ23_RS33325 [WP_008345310_1].
- D-Galacturonate [periplasm] + H+ [periplasm] <=> D-Galacturonate [cytosol] + H+ [cytosol]. D-galacturonate transport via proton symport, reversible (periplasm), encoded by LDZ23_RS28300 [WP_008346087_1] or LDZ23_RS18050 [WP_008353330_1].
- ATP [cytosol] + H2O [cytosol] + D-Glucose [periplasm] => ADP [cytosol] + D-Glucose [cytosol] + H+ [cytosol] + Phosphate [cytosol]. D-glucose transport via ABC system (periplasm) (EC 3.6.3.17), encoded by LDZ23_RS33010 [WP_008345372_1] and WP_008350835.1 and WP_008350840.1 and WP_081851841.1.
- D-Gluconate [periplasm] + H+ [periplasm] <=> D-Gluconate [cytosol] + H+ [cytosol]. D-gluconate transport via proton symport, reversible (periplasm), encoded by LDZ23_RS11550 [WP_008342836_1] or LDZ23_RS27245 [WP_033537184_1].
- D-Glucarate [periplasm] + H+ [periplasm] <=> D-Glucarate [cytosol] + H+ [cytosol]. D-glucarate transport via proton symport, reversible (periplasm), encoded by LDZ23_RS23080 [WP_008348547_1] or LDZ23_RS26930 [WP_051078973_1].
- D-Glucose [periplasm] + H+ [periplasm] => D-Glucose [cytosol] + H+ [cytosol]. D-glucose transport in via proton symport (periplasm), encoded by LDZ23_RS33325 [WP_008345310_1].
- D-Glucuronate [periplasm] + H+ [periplasm] <=> D-Glucuronate [cytosol] + H+ [cytosol]. D-glucuronate transport via proton symport, reversible (periplasm), encoded by LDZ23_RS28300 [WP_008346087_1] or LDZ23_RS24975 [WP_008347443_1] or LDZ23_RS18050 [WP_008353330_1].
- ATP [cytosol] + H2O [cytosol] + L-Glutamine [periplasm] => ADP [cytosol] + L-Glutamine [cytosol] + H+ [cytosol] + Phosphate [cytosol]. L-glutamine transport via ABC system (periplasm) (EC 3.6.3.21), encoded by (WP_008345321.1 and WP_034472754.1) or (WP_008345321.1 and LDZ23_RS33260 [WP_008345322_1] and LDZ23_RS34440 [WP_008345520_1]).
- ATP [cytosol] + H2O [cytosol] + L-Glutamate [periplasm] => ADP [cytosol] + L-Glutamate [cytosol] + H+ [cytosol] + Phosphate [cytosol]. L-glutamate transport via ABC system (periplasm) (EC 3.6.3.21), encoded by gltK [WP_008351586_1] and LDZ23_RS01500 [WP_008351587_1] and LDZ23_RS01495 [WP_008351588_1] and LDZ23_RS01510 [WP_033536539_1].
- L-Glutamate [periplasm] + H+ [periplasm] <=> L-Glutamate [cytosol] + H+ [cytosol]. L-glutamate transport via proton symport, reversible (periplasm), encoded by LDZ23_RS27525 [WP_008347015_1].
- Glycine betaine [periplasm] + H+ [periplasm] => Glycine betaine [cytosol] + H+ [cytosol]. Glycine betaine transport via proton symport (periplasm), encoded by proP [WP_033536864_1].
- ATP [cytosol] + H2O [cytosol] + Glycerol 2-phosphate [periplasm] => ADP [cytosol] + Glycerol 2-phosphate [cytosol] + H+ [cytosol] + Phosphate [cytosol]. Sn-Glycerol 2-phosphate transport via ABC system (periplasm), encoded by (ugpE [WP_008344090_1] and WP_008344091.1 and ugpB [WP_034473119_1] and WP_034473120.1) or (ugpE [WP_008344090_1] and LDZ23_RS17715 [WP_008353423_1] and ugpB [WP_034473119_1] and WP_034473120.1).
- ATP [cytosol] + H2O [cytosol] + Glycerol 3-phosphate [periplasm] => ADP [cytosol] + Glycerol 3-phosphate [cytosol] + H+ [cytosol] + Phosphate [cytosol]. Sn-Glycerol 3-phosphate transport via ABC system (periplasm) (EC 3.6.3.20), encoded by (ugpE [WP_008344090_1] and WP_008344091.1 and ugpB [WP_034473119_1] and WP_034473120.1) or (ugpE [WP_008344090_1] and LDZ23_RS17715 [WP_008353423_1] and ugpB [WP_034473119_1] and WP_034473120.1).
- (R)-Glycerate [periplasm] + H+ [periplasm] <=> (R)-Glycerate [cytosol] + H+ [cytosol]. D-glycerate transport via proton symport, reversible (periplasm), encoded by LDZ23_RS23080 [WP_008348547_1] or LDZ23_RS26930 [WP_051078973_1].
- Glycolate [periplasm] + H+ [periplasm] <=> Glycolate [cytosol] + H+ [cytosol]. Glycolate transport via proton symport, reversible (periplasm), encoded by LDZ23_RS04400 [WP_034474233_1].
- Glycolate [periplasm] + Sodium [periplasm] => Glycolate [cytosol] + Sodium [cytosol]. Glycolate transport via sodium symport (periplasm), encoded by LDZ23_RS22850 [WP_008348460_1].
- Glycerol [cytosol] <=> Glycerol [periplasm]. Glycerol transport via channel (periplasm), spontaneous (no gene).
- Glycine [periplasm] + Sodium [periplasm] => Glycine [cytosol] + Sodium [cytosol]. Glycine transport in via sodium symport (periplasm), no gene assigned.
- H2O [periplasm] <=> H2O [cytosol]. H2O transport via diffusion (periplasm), encoded by aqpZ [WP_008351895_1] (can also be spontaneous).
- Hydrogen sulfide [cytosol] => Hydrogen sulfide [periplasm]. H2s transport (periplasm), spontaneous (no gene).
- 3-hydroxycinnamic acid [periplasm] + H+ [periplasm] <=> 3-hydroxycinnamic acid [cytosol] + H+ [cytosol]. 3-hydroxycinnamic acid transport via proton symport, reversible (periplasm), encoded by LDZ23_RS27205 [WP_008346909_1].
- ATP [cytosol] + H2O [cytosol] + L-Histidine [periplasm] => ADP [cytosol] + H+ [cytosol] + L-Histidine [cytosol] + Phosphate [cytosol]. L-histidine transport via ABC system (periplasm) (EC 3.6.3.21), encoded by (WP_008345321.1 and WP_034472754.1) or (LDZ23_RS05090 [WP_008350371_1] and LDZ23_RS03705 [WP_008350819_1] and LDZ23_RS03700 [WP_008350821_1] and LDZ23_RS16315 [WP_008353777_1]) or (LDZ23_RS03710 [WP_008350817_1] and LDZ23_RS03705 [WP_008350819_1] and LDZ23_RS03700 [WP_008350821_1] and LDZ23_RS16315 [WP_008353777_1]) or (LDZ23_RS03710 [WP_008350817_1] and LDZ23_RS03705 [WP_008350819_1] and LDZ23_RS16315 [WP_008353777_1] and LDZ23_RS05100 [WP_051996525_1]) or (LDZ23_RS03710 [WP_008350817_1] and LDZ23_RS03705 [WP_008350819_1] and WP_034472083.1 and LDZ23_RS05100 [WP_051996525_1]).
- H+ [periplasm] + L-Histidine [periplasm] <=> H+ [cytosol] + L-Histidine [cytosol]. L-histidine reversible transport via proton symport (periplasm), encoded by LDZ23_RS25325 [WP_008347574_1].
- L-Homoserine [cytosol] + H+ [periplasm] => H+ [cytosol] + L-Homoserine [periplasm]. L-homoserineserine efflux via proton symport, encoded by LDZ23_RS13140 [WP_008352688_1].
- 3-(3-hydroxy-phenyl)propionate [periplasm] + H+ [periplasm] <=> 3-(3-hydroxy-phenyl)propionate [cytosol] + H+ [cytosol]. 3-(3-hydroxyphenyl)propionate transport via proton symport, reversible (periplasm), encoded by LDZ23_RS27205 [WP_008346909_1].
- H+ [periplasm] + Isocitrate [periplasm] <=> H+ [cytosol] + Isocitrate [cytosol]. ICITt kt, encoded by WP_008347932.1.
- ATP [cytosol] + H2O [cytosol] + L-Isoleucine [periplasm] => ADP [cytosol] + H+ [cytosol] + L-Isoleucine [cytosol] + Phosphate [cytosol]. L-isoleucine transport via ABC system (periplasm), encoded by (LDZ23_RS25710 [WP_008347710_1] and LDZ23_RS22125 [WP_008348196_1] and LDZ23_RS22870 [WP_008348467_1] and LDZ23_RS02740 [WP_008351156_1] and LDZ23_RS02730 [WP_008351160_1]) or (LDZ23_RS25710 [WP_008347710_1] and LDZ23_RS22125 [WP_008348196_1] and LDZ23_RS22870 [WP_008348467_1] and LDZ23_RS02730 [WP_008351160_1] and LDZ23_RS13910 [WP_008352429_1]) or (WP_008347860.1 and LDZ23_RS22125 [WP_008348196_1] and LDZ23_RS22870 [WP_008348467_1] and LDZ23_RS02730 [WP_008351160_1] and LDZ23_RS13910 [WP_008352429_1]) or (WP_008347860.1 and LDZ23_RS02740 [WP_008351156_1] and LDZ23_RS13865 [WP_008352441_1] and LDZ23_RS18255 [WP_008353273_1] and LDZ23_RS13885 [WP_033536459_1]) or (LDZ23_RS22125 [WP_008348196_1] and LDZ23_RS22870 [WP_008348467_1] and LDZ23_RS02735 [WP_008351157_1] and LDZ23_RS02730 [WP_008351160_1] and LDZ23_RS13870 [WP_008352439_1]) or (LDZ23_RS22125 [WP_008348196_1] and LDZ23_RS22870 [WP_008348467_1] and LDZ23_RS02730 [WP_008351160_1] and LDZ23_RS13910 [WP_008352429_1] and LDZ23_RS19485 [WP_033536721_1]) or (LDZ23_RS22125 [WP_008348196_1] and LDZ23_RS22870 [WP_008348467_1] and LDZ23_RS13910 [WP_008352429_1] and LDZ23_RS19485 [WP_033536721_1] and LDZ23_RS22115 [WP_034470891_1]) or (LDZ23_RS22125 [WP_008348196_1] and LDZ23_RS02740 [WP_008351156_1] and LDZ23_RS02735 [WP_008351157_1] and LDZ23_RS02730 [WP_008351160_1] and LDZ23_RS14270 [WP_008352302_1]) or (LDZ23_RS02735 [WP_008351157_1] and LDZ23_RS02730 [WP_008351160_1] and LDZ23_RS14270 [WP_008352302_1] and LDZ23_RS22510 [WP_033536222_1] and LDZ23_RS25715 [WP_034470999_1]).
- H+ [cytosol] + Indole [cytosol] => H+ [periplasm] + Indole [periplasm]. Indole transport via proton symport, irreversible (periplasm), encoded by WP_051996422.1 or (WP_034470733.1 and WP_051996422.1) or (WP_034470733.1 and WP_051996422.1 and LDZ23_RS23395 [WP_081851866_1]).
- ATP [cytosol] + H2O [cytosol] + Isethionic acid [periplasm] => ADP [cytosol] + H+ [cytosol] + Isethionic acid [cytosol] + Phosphate [cytosol]. Isethionate transport via ABC system (periplasm), encoded by (tauA [WP_008345373_1] and LDZ23_RS33000 [WP_008345374_1] and WP_008345375.1) or (tauA [WP_008345373_1] and WP_008345375.1 and LDZ23_RS23525 [WP_008349010_1]) or (LDZ23_RS33000 [WP_008345374_1] and WP_008345375.1 and LDZ23_RS19725 [WP_008352837_1]) or (WP_008345375.1 and LDZ23_RS23525 [WP_008349010_1] and LDZ23_RS19725 [WP_008352837_1]) or (LDZ23_RS26835 [WP_008346779_1] and ssuC [WP_008347569_1] and WP_008347571.1) or (LDZ23_RS25300 [WP_008347566_1] and ssuC [WP_008347569_1] and WP_008347571.1).
- ATP [cytosol] + H2O [cytosol] + KDO(2)-lipid IV(A) [cytosol] => ADP [cytosol] + H+ [cytosol] + Phosphate [cytosol] + KDO(2)-lipid IV(A) [periplasm]. KDO(2)-lipid IV A transport via ABC system (periplasm), encoded by WP_008342062.1 or WP_008350635.1.
- Lactose [cytosol] + H+ [periplasm] => H+ [cytosol] + Lactose [periplasm]. Lactose transport via proton aniport (periplasm), encoded by LDZ23_RS21605 [WP_008348039_1] or LDZ23_RS01970 [WP_034470678_1] or WP_034472978.1.
- ATP [cytosol] + H2O [cytosol] + L-Leucine [periplasm] => ADP [cytosol] + H+ [cytosol] + L-Leucine [cytosol] + Phosphate [cytosol]. L-leucine transport via ABC system (periplasm), encoded by (LDZ23_RS22125 [WP_008348196_1] and LDZ23_RS02735 [WP_008351157_1] and LDZ23_RS02730 [WP_008351160_1] and LDZ23_RS13870 [WP_008352439_1]) or (LDZ23_RS25710 [WP_008347710_1] and LDZ23_RS22125 [WP_008348196_1] and LDZ23_RS22870 [WP_008348467_1] and LDZ23_RS02740 [WP_008351156_1] and LDZ23_RS02730 [WP_008351160_1]) or (LDZ23_RS25710 [WP_008347710_1] and LDZ23_RS22125 [WP_008348196_1] and LDZ23_RS22870 [WP_008348467_1] and LDZ23_RS02730 [WP_008351160_1] and LDZ23_RS13910 [WP_008352429_1]) or (LDZ23_RS25710 [WP_008347710_1] and LDZ23_RS22125 [WP_008348196_1] and LDZ23_RS02740 [WP_008351156_1] and LDZ23_RS02730 [WP_008351160_1] and LDZ23_RS14270 [WP_008352302_1]) or (WP_008347860.1 and LDZ23_RS22125 [WP_008348196_1] and LDZ23_RS22870 [WP_008348467_1] and LDZ23_RS02730 [WP_008351160_1] and LDZ23_RS13910 [WP_008352429_1]) or (WP_008347860.1 and LDZ23_RS02740 [WP_008351156_1] and LDZ23_RS13865 [WP_008352441_1] and LDZ23_RS18255 [WP_008353273_1] and LDZ23_RS13885 [WP_033536459_1]) or (LDZ23_RS22125 [WP_008348196_1] and LDZ23_RS22870 [WP_008348467_1] and LDZ23_RS02735 [WP_008351157_1] and LDZ23_RS02730 [WP_008351160_1] and LDZ23_RS13870 [WP_008352439_1]) or (LDZ23_RS22125 [WP_008348196_1] and LDZ23_RS22870 [WP_008348467_1] and LDZ23_RS02730 [WP_008351160_1] and LDZ23_RS13910 [WP_008352429_1] and LDZ23_RS19485 [WP_033536721_1]) or (LDZ23_RS22125 [WP_008348196_1] and LDZ23_RS22870 [WP_008348467_1] and LDZ23_RS13910 [WP_008352429_1] and LDZ23_RS19485 [WP_033536721_1] and LDZ23_RS22115 [WP_034470891_1]) or (LDZ23_RS22125 [WP_008348196_1] and LDZ23_RS02740 [WP_008351156_1] and LDZ23_RS02735 [WP_008351157_1] and LDZ23_RS02730 [WP_008351160_1] and LDZ23_RS14270 [WP_008352302_1]) or (LDZ23_RS22125 [WP_008348196_1] and LDZ23_RS02730 [WP_008351160_1] and LDZ23_RS14270 [WP_008352302_1] and LDZ23_RS13910 [WP_008352429_1] and LDZ23_RS19485 [WP_033536721_1]) or (LDZ23_RS02735 [WP_008351157_1] and LDZ23_RS02730 [WP_008351160_1] and LDZ23_RS14270 [WP_008352302_1] and LDZ23_RS22510 [WP_033536222_1] and LDZ23_RS25715 [WP_034470999_1]).

Subsystem: Transport, Inner Membrane